Organism: Fomitopsis schrenkii. Proteins placed by automatic annotation (unreviewed entries).

Member: gluconokinase (EC 2.7.1.12). Genes: FOMPIDRAFT_1032516 (S8F384), FOMPIDRAFT_1027860 (S8FTT9)
  D-gluconate + ATP = 6-phospho-D-gluconate + ADP + H(+) [RHEA:19433]

Pathway: D-gluconate degradation (carbohydrate acid metabolism) in Fomitopsis schrenkii.
